One subsystem of Path2Models BMID000000140257, a genome-scale metabolic model of Oryzias latipes: 41 reactions and 69 genes.
The model assigns no subsystems; reactions are grouped by the KEGG pathway of their KEGG reaction, so a group may be only a fragment of its pathway. Arrows are two-way because the pipeline did not curate directions.

1. D-fructose-1,6-bisphosphate D-glyceraldehyde-3-phosphate-lyase (glycerone-phosphate-forming), EC 4.1.2.13
   D-fructofuranose 1,6-bisphosphate(4-) <-> D-glyceraldehyde 3-phosphate + glycerone phosphate  (intracellular)
   Genes: aldoab or aldocb or aldob or aldoca

2. D-glyceraldehyde-3-phosphate:NAD+ oxidoreductase (phosphorylating), EC 1.2.1.12, 1.2.1.13, 1.2.1.59
   H(+) + NADH(2-) + 3-phosphonato-D-glyceroyl phosphate(4-) <-> D-glyceraldehyde 3-phosphate + NAD(+) + phosphate  (intracellular)
   Genes: gapdhs or gapdh

3. D-glyceraldehyde-3-phosphate aldose-ketose-isomerase, EC 5.3.1.1
   glycerone phosphate <-> D-glyceraldehyde 3-phosphate  (intracellular)
   Genes: tpi1b

4. D-glyceraldehyde-3-phosphate:NADP+ oxidoreductase (phosphorylating), EC 1.2.1.13, 1.2.1.59
   H(+) + 3-phosphonato-D-glyceroyl phosphate(4-) + NADPH <-> NADP(+) + D-glyceraldehyde 3-phosphate + phosphate  (intracellular)
   Genes: gapdhs or gapdh

5. Acetaldehyde:NADP+ oxidoreductase, EC 1.2.1.3, 1.2.1.4, 1.2.1.5
   H2O + NADP(+) + acetaldehyde <-> 2 H(+) + acetate + NADPH  (intracellular)
   Genes: aldh3b1 or aldh9a1a.1 or aldh9a1b or aldh3a2b or aldh7a1 or LOC101172271

6. Acetaldehyde:NAD+ oxidoreductase, EC 1.17.1.4, 1.2.1.18, 1.2.1.19, 1.2.1.21, 1.2.1.22, 1.2.1.24, 1.2.1.28, 1.2.1.3, 1.2.1.31, 1.2.1.32, 1.2.1.36, 1.2.1.39, 1.2.1.41, 1.2.1.46, 1.2.1.47, 1.2.1.48, 1.2.1.5, 1.2.1.69, 1.2.1.8, 1.5.1.12
   H2O + acetaldehyde + NAD(+) <-> 2 H(+) + NADH(2-) + acetate  (intracellular)
   Genes: aldh9a1a.1 or aldh9a1b or aldh3a2b or aldh7a1 or LOC101172271 or aldh3b1

7. Acetate:CoA ligase (AMP-forming), EC 6.2.1.1
   diphosphate(3-) + AMP + acetyl-CoA(4-) <-> CoA + acetate + ATP  (intracellular)
   Genes: acss2 or acss1

8. Acetate:CoA ligase (ADP-forming), EC 6.2.1.13
   CoA + acetate + ATP <-> acetyl-CoA(4-) + ADP + phosphate  (intracellular)
   Genes: acss2 or acss1

9. acetyl-CoA:enzyme N6-(dihydrolipoyl)lysine S-acetyltransferase, EC 2.3.1.12
   dihydrolipoylprotein + acetyl-CoA(4-) <-> CoA + [Dihydrolipoyllysine-residue acetyltransferase] S-acetyldihydrolipoyllysine  (intracellular)
   Genes: dlat

10. R03270, EC 1.2.4.1
   H(+) + [Dihydrolipoyllysine-residue acetyltransferase] S-acetyldihydrolipoyllysine + Thiamine diphosphate <-> 2-Hydroxyethyl-ThPP + Enzyme N6-(lipoyl)lysine  (intracellular)
   Genes: pdhb or pdha1a or LOC101174054

11. pyruvate:thiamin diphosphate acetaldehydetransferase (decarboxylating), EC 1.2.4.1, 2.2.1.6, 4.1.1.1
   H(+) + H(+) + pyruvate + Thiamine diphosphate <-> CO(2) + 2-Hydroxyethyl-ThPP  (intracellular)
   Genes: pdhb or pdha1a or LOC101174054

12. GTP:oxaloacetate carboxy-lyase (adding GTP;phosphoenolpyruvate-forming), EC 4.1.1.32
   H(+) + oxaloacetate + GTP <-> CO(2) + GDP(2-) + phosphoenolpyruvate  (intracellular)
   Genes: 101156403 or pck2

13. ITP:oxaloacetate carboxy-lyase (adding ITP; phosphoenolpyruvate-forming), EC 4.1.1.32, 4.1.1.49
   H(+) + CO(2) + phosphoenolpyruvate + IDP <-> ITP(3-) + oxaloacetate  (intracellular)
   Genes: 101156403 or pck2

14. ATP:oxaloacetate carboxy-lyase (transphosphorylating;phosphoenolpyruvate-forming), EC 4.1.1.49
   CO(2) + ADP + phosphoenolpyruvate <-> ATP + oxaloacetate  (intracellular)
   Genes: 101156403 or pck2

15. pyruvate:ferredoxin 2-oxidoreductase (CoA-acetylating), EC 1.2.7.-, 1.2.7.1
   H(+) + CO(2) + reduced ferredoxin + acetyl-CoA(4-) <-> CoA + oxidized ferredoxin + pyruvate  (intracellular)
   Genes: pdhb or dlat or pdha1a or dld or pdhx or LOC101174054

16. (S)-Lactate:NAD+ oxidoreductase, EC 1.1.1.27
   H(+) + NADH(2-) + pyruvate <-> (S)-lactate + NAD(+)  (intracellular)
   Genes: ldhbb or ldhba

17. ethanol:NAD+ oxidoreductase, EC 1.1.1.1, 1.1.1.6, 1.1.1.71, 1.1.1.78
   H(+) + NADH(2-) + acetaldehyde <-> ethanol + NAD(+)  (intracellular)
   Genes: adh5 or akr1a1b

18. Ethanol:NADP+ oxidoreductase, EC 1.1.1.1, 1.1.1.184, 1.1.1.191, 1.1.1.2, 1.1.1.21, 1.1.1.215, 1.1.1.263, 1.1.1.265, 1.1.1.283, 1.1.1.71, 1.1.1.72, 1.1.1.79, 1.1.1.91
   H(+) + NADPH + acetaldehyde <-> ethanol + NADP(+)  (intracellular)
   Genes: akr1a1b or adh5

19. ethanol:cytochrome c oxidoreductase, EC 1.1.2.8
   2 H(+) + 2 ferrocytochrome c + acetaldehyde <-> 2 ferricytochrome c + ethanol  (intracellular)
   Genes: adh5 or akr1a1b

20. ethanol:cytochrome c oxidoreductase, EC 1.1.2.7
   2 H(+) + 2 a reduced cytochrome cL + acetaldehyde <-> ethanol + 2 Cytochrome cL  (intracellular)
   Genes: adh5 or akr1a1b

21. enzyme N6-(dihydrolipoyl)lysine:NAD+ oxidoreductase, EC 1.8.1.4
   H(+) + NADH(2-) + Enzyme N6-(lipoyl)lysine <-> dihydrolipoylprotein + NAD(+)  (intracellular)
   Genes: dld or ogdhb or dlst or ogdha

22. ATP:pyruvate 2-O-phosphotransferase, EC 2.7.1.40
   pyruvate + ATP <-> H(+) + ADP + phosphoenolpyruvate  (intracellular)
   Genes: pklr or pkmb or pkma or nme3 or LOC101158485 or nme5 or nme7 or nme6 or nme4

23. 2-phospho-D-glycerate hydro-lyase (phosphoenolpyruvate-forming), EC 4.2.1.11
   H2O + phosphoenolpyruvate <-> 2-phospho-D-glycerate  (intracellular)
   Genes: eno1b or eno1a or eno2 or 101175132 or LOC101175265

24. 2-Phospho-D-glycerate 2,3-phosphomutase, EC 5.4.2.1, 5.4.2.4
   3-phospho-D-glycerate <-> 2-phospho-D-glycerate  (intracellular)
   Genes: pgam1b or pgam2 or bpgm

25. ATP:D-fructose-6-phosphate 1-phosphotransferase, EC 2.7.1.11
   H(+) + D-fructofuranose 1,6-bisphosphate(4-) + ADP <-> ATP + beta-D-fructofuranose 6-phosphate(2-)  (intracellular)
   Genes: pfkpa or pfkma or LOC101163356 or pfkla or pfkmb or fbp1b or fbp2 or fbp1a

26. D-Fructose-1,6-bisphosphate 1-phosphohydrolase, EC 3.1.3.11
   H2O + D-fructofuranose 1,6-bisphosphate(4-) <-> beta-D-fructofuranose 6-phosphate(2-) + phosphate  (intracellular)
   Genes: fbp1b or fbp2 or fbp1a or pfkpa or pfkma or LOC101163356 or pfkla or pfkmb

27. alpha-D-Glucose 6-phosphate ketol-isomerase, EC 5.3.1.9
   beta-D-fructofuranose 6-phosphate(2-) <-> alpha-D-glucose 6-phosphate(2-)  (intracellular)
   Genes: gpib or gpia

28. alpha-D-Glucose 1-phosphate 1,6-phosphomutase, EC 5.4.2.10, 5.4.2.2, 5.4.2.5, 5.4.2.6, 5.4.2.8
   alpha-D-glucose 6-phosphate(2-) <-> alpha-D-glucose 1-phosphate(2-)  (intracellular)
   Genes: LOC101164775 or pgm1

29. alpha-D-Glucose 6-phosphate ketol-isomerase, EC 5.1.3.15, 5.3.1.9
   alpha-D-glucose 6-phosphate(2-) <-> beta-D-glucose 6-phosphate(2-)  (intracellular)
   Genes: gpib or gpia

30. D-glucose-6-phosphate aldose-ketose-isomerase, EC 5.3.1.9
   beta-D-fructofuranose 6-phosphate(2-) <-> beta-D-glucose 6-phosphate(2-)  (intracellular)
   Genes: gpib or gpia

31. ATP:beta-D-glucose 6-phosphotransferase, EC 2.7.1.1, 2.7.1.2
   H(+) + beta-D-glucose 6-phosphate(2-) + ADP <-> beta-D-glucose + ATP  (intracellular)
   Genes: LOC101157032 or hk2 or gck

32. D-glucose 1-epimerase, EC 5.1.3.3
   beta-D-glucose <-> alpha-D-glucose  (intracellular)
   Genes: galm

33. ATP:alpha-D-glucose 6-phosphotransferase, EC 2.7.1.1, 2.7.1.2
   H(+) + alpha-D-glucose 6-phosphate(2-) + ADP <-> ATP + alpha-D-glucose  (intracellular)
   Genes: gck or LOC101157032 or hk2 or LOC101156928 or adpgk or adpgk2 or g6pc1a.2 or g6pc1a.1

34. alpha-D-Glucose 6-phosphate phosphohydrolase, EC 3.1.3.9
   H2O + alpha-D-glucose 6-phosphate(2-) <-> phosphate + alpha-D-glucose  (intracellular)
   Genes: LOC101156928 or g6pc1a.2 or g6pc1a.1 or LOC101157032 or adpgk or adpgk2 or hk2 or gck

35. ADP:D-glucose 6-phosphotransferase, EC 2.7.1.147
   H(+) + AMP + alpha-D-glucose 6-phosphate(2-) <-> ADP + alpha-D-glucose  (intracellular)
   Genes: adpgk or adpgk2 or LOC101156928 or LOC101157032 or hk2 or gck or g6pc1a.2 or g6pc1a.1

36. Polyphosphate:D-glucose 6-phosphotransferase, EC 2.7.1.63
   an oligophosphate + alpha-D-glucose <-> an oligophosphate + alpha-D-glucose 6-phosphate(2-)  (intracellular)
   Genes: LOC101156928 or LOC101157032 or adpgk or adpgk2 or hk2 or gck or g6pc1a.2 or g6pc1a.1

37. ADP:D-glucose 6-phosphotransferase, EC 2.7.1.147
   H(+) + AMP + beta-D-glucose 6-phosphate(2-) <-> beta-D-glucose + ADP  (intracellular)
   Genes: adpgk or adpgk2

38. ADP:D-fructose-6-phosphate 1-phosphotransferase, EC 2.7.1.146
   H(+) + AMP + D-fructofuranose 1,6-bisphosphate(4-) <-> ADP + beta-D-fructofuranose 6-phosphate(2-)  (intracellular)
   Genes: pfkpa or fbp1b or fbp2 or fbp1a or pfkma or LOC101163356 or pfkla or pfkmb

39. 2,3-bisphospho-D-glycerate 2-phosphohydrolase, EC 3.1.3.13, 5.4.2.4
   H2O + 2,3-bisphosphonato-D-glycerate(5-) <-> 3-phospho-D-glycerate + phosphate  (intracellular)
   Genes: bpgm

40. ATP:3-phospho-D-glycerate 1-phosphotransferase, EC 2.7.2.3
   3-phosphonato-D-glyceroyl phosphate(4-) + ADP <-> 3-phospho-D-glycerate + ATP  (intracellular)
   Genes: pgk1

41. 3-phospho-D-glycerate 1,2-phosphomutase, EC 5.4.2.1, 5.4.2.4
   H(+) + 2,3-bisphosphonato-D-glycerate(5-) <-> 3-phosphonato-D-glyceroyl phosphate(4-)  (intracellular)
   Genes: bpgm

Subsystem: Glycolysis / Gluconeogenesis